UMP biosynthesis via de novo pathway in Defluviitoga tunisiensis

Class: Pyrimidine metabolism. Proteins placed by automatic annotation (unreviewed entries).

Sub-pathway: (S)-dihydroorotate from bicarbonate
Step 3 of 3: dihydroorotase (EC 3.5.2.3). Genes: pyrC (DTL3_0062, A0A0C7NHE9)
  (S)-dihydroorotate + H2O = N-carbamoyl-L-aspartate + H(+) [RHEA:24296]

Sub-pathway: UMP from orotate
Step 1 of 2: orotate phosphoribosyltransferase (EC 2.4.2.10). Genes: pyrE (DTL3_0904, A0A0C7NY63)
  orotidine 5'-phosphate + diphosphate = orotate + 5-phospho-alpha-D-ribose 1-diphosphate [RHEA:10380]
Step 2 of 2: orotidine-5'-phosphate decarboxylase (EC 4.1.1.23). Genes: pyrF (DTL3_0953, A0A0C7NQX7)
  orotidine 5'-phosphate + H(+) = UMP + CO2 [RHEA:11596]

Not placed at a step:
Member. Genes: pyrD (DTL3_0060, A0A0C7P044)
  (S)-dihydroorotate + A = orotate + AH2 [RHEA:18073]
